Organism: Capsella grandiflora
Source: PlantRegMap
Method: promoter motif matches that lie in conserved elements or pass the FunTFBS conservation filter

Targets with a functional binding site (FunTFBS) (67):
Cagra.0027s0006 Cagra.0062s0027 Cagra.0083s0002 Cagra.0083s0003 Cagra.0084s0069 Cagra.0090s0019 Cagra.0090s0020 Cagra.0133s0090 Cagra.0154s0007 Cagra.0154s0027 Cagra.0239s0015 Cagra.0248s0038 Cagra.0268s0010 Cagra.0342s0028 Cagra.0342s0054 Cagra.0410s0013 Cagra.0434s0047 Cagra.0534s0023 Cagra.0612s0095 Cagra.0686s0004 Cagra.0736s0009 Cagra.0736s0023 Cagra.0812s0009 Cagra.0834s0057 Cagra.0897s0093
Cagra.0897s0094 Cagra.1043s0027 Cagra.1043s0028 Cagra.10840s0013 Cagra.11598s0005 Cagra.1226s0086 Cagra.1232s0017 Cagra.1305s0011 Cagra.1361s0002 Cagra.1361s0047 Cagra.1365s0094 Cagra.1508s0051 Cagra.1508s0052 Cagra.1655s0011 Cagra.1671s0337 Cagra.1671s0370 Cagra.1671s0371 Cagra.1961s0053 Cagra.2231s0011 Cagra.2235s0007 Cagra.2238s0008 Cagra.2636s0010 Cagra.2636s0011 Cagra.2849s0011 Cagra.2849s0012
Cagra.2991s0010 Cagra.3356s0053 Cagra.3467s0006 Cagra.4237s0016 Cagra.4237s0017 Cagra.4395s0121 Cagra.4456s0012 Cagra.4610s0001 Cagra.4824s0003 Cagra.5650s0014 Cagra.5650s0019 Cagra.6011s0020 Cagra.6624s0025 Cagra.6745s0002 Cagra.6942s0035 Cagra.8942s0003 Cagra.9380s0003

Targets with a motif in a conserved element (196):
Cagra.0001s0004, Cagra.0007s0006, Cagra.0007s0070, Cagra.0007s0071, Cagra.0026s0078, Cagra.0026s0079, Cagra.0053s0007, Cagra.0053s0008, Cagra.0053s0011, Cagra.0053s0015, Cagra.0062s0026, Cagra.0062s0036, Cagra.0096s0016, Cagra.0096s0068, Cagra.0104s0026, Cagra.0133s0036, Cagra.0134s0001, Cagra.0134s0010, Cagra.0149s0013, Cagra.0154s0002, Cagra.0202s0039, Cagra.0248s0078, Cagra.0248s0079, Cagra.0334s0026, Cagra.0334s0027,
Cagra.0380s0018, Cagra.0402s0009, Cagra.0402s0010, Cagra.0402s0045, Cagra.0418s0004, Cagra.0430s0054, Cagra.0430s0055, Cagra.0434s0041, Cagra.0448s0005, Cagra.0448s0006, Cagra.0448s0032, Cagra.0456s0004, Cagra.0483s0076, Cagra.0537s0019, Cagra.0537s0020, Cagra.0558s0010, Cagra.0558s0013, Cagra.0562s0042, Cagra.0568s0107, Cagra.0568s0134, Cagra.0568s0136, Cagra.0568s0158, Cagra.0578s0027, Cagra.0594s0008, Cagra.0596s0016,
Cagra.0612s0026, Cagra.0664s0018, Cagra.0686s0029, Cagra.0686s0076, Cagra.0716s0032, Cagra.0716s0090, Cagra.0736s0029, Cagra.0799s0093, Cagra.0799s0094, Cagra.0824s0001, Cagra.0824s0002, Cagra.0888s0012, Cagra.0925s0072, Cagra.0926s0025, Cagra.10399s0005, Cagra.10427s0020, Cagra.1043s0042, Cagra.1103s0001, Cagra.1125s0012, Cagra.1157s0005, Cagra.1189s0025, Cagra.1189s0027, Cagra.1194s0002, Cagra.1194s0045, Cagra.1201s0003,
Cagra.12076s0008, Cagra.1220s0006, Cagra.1225s0025, Cagra.1225s0064, Cagra.1226s0093, Cagra.1232s0004, Cagra.12978s0004, Cagra.1329s0008, Cagra.1361s0016, Cagra.1361s0045, Cagra.1383s0012, Cagra.1383s0013, Cagra.1383s0018, Cagra.1383s0019, Cagra.1383s0082, Cagra.1415s0013, Cagra.14503s0006, Cagra.1504s0030, Cagra.1597s0003, Cagra.1597s0016, Cagra.16435s0003, Cagra.1671s0087, Cagra.1671s0242, Cagra.1671s0247, Cagra.1671s0292,
Cagra.1714s0010, Cagra.1725s0037, Cagra.1744s0020, Cagra.1772s0025, Cagra.1787s0006, Cagra.1957s0007, Cagra.1961s0096, Cagra.1968s0091, Cagra.1968s0112, Cagra.1981s0004, Cagra.1981s0026, Cagra.2007s0013, Cagra.2007s0020, Cagra.2007s0043, Cagra.20893s0007, Cagra.2093s0006, Cagra.2117s0065, Cagra.2231s0013, Cagra.2238s0089, Cagra.2238s0090, Cagra.2240s0034, Cagra.2248s0003, Cagra.2252s0010, Cagra.2252s0016, Cagra.22718s0003,
Cagra.2315s0010, Cagra.2369s0002, Cagra.23907s0013, Cagra.2494s0006, Cagra.2564s0024, Cagra.2625s0023, Cagra.2662s0010, Cagra.2767s0003, Cagra.2848s0017, Cagra.2925s0002, Cagra.2991s0028, Cagra.3217s0005, Cagra.3264s0002, Cagra.3346s0013, Cagra.3356s0046, Cagra.3356s0047, Cagra.3356s0056, Cagra.3356s0064, Cagra.3364s0003, Cagra.3373s0050, Cagra.3434s0001, Cagra.3501s0067, Cagra.3501s0072, Cagra.3527s0012, Cagra.3527s0013,
Cagra.3527s0029, Cagra.3527s0066, Cagra.3528s0008, Cagra.3706s0004, Cagra.3745s0018, Cagra.3756s0007, Cagra.4003s0028, Cagra.4003s0036, Cagra.4138s0028, Cagra.4306s0010, Cagra.4395s0018, Cagra.4395s0222, Cagra.4440s0007, Cagra.4491s0002, Cagra.4538s0006, Cagra.4849s0015, Cagra.4894s0002, Cagra.4909s0004, Cagra.4909s0047, Cagra.4962s0005, Cagra.5070s0021, Cagra.5118s0024, Cagra.5120s0005, Cagra.5497s0024, Cagra.5954s0005,
Cagra.5996s0003, Cagra.6011s0017, Cagra.6160s0010, Cagra.6160s0029, Cagra.6357s0007, Cagra.6624s0028, Cagra.6624s0041, Cagra.6624s0042, Cagra.6745s0008, Cagra.6777s0012, Cagra.6845s0005, Cagra.6845s0059, Cagra.7254s0003, Cagra.7526s0012, Cagra.7654s0007, Cagra.7662s0001, Cagra.8477s0008, Cagra.8551s0006, Cagra.8563s0005, Cagra.8632s0014, Cagra.9332s0001

Regulon: Cagra.4091s0032 targets
